Organism: Cardamine hirsuta
Source: MapMan bin assignment (PLAZA 5.0)

Genes assigned to this bin (2):
- CARHR053740
- CARHR259160

MapMan bin: Cell cycle organisation > cytokinesis > preprophase microtubule organization > microtubule orientation-stabilizing factor (SABRE)
Identifier: 13.4.1.5
Parent bin: Cell cycle organisation > cytokinesis > preprophase microtubule organization
